Biotin metabolism in Campylobacter curvus DSM 6644
Subsystem of AGORA2 Campylobacter curvus DSM 6644, a genome-scale metabolic model of Campylobacter curvus DSM 6644, version 2.01. It holds 4 reactions and 4 genes.

- d-biotin d-sulfoxide + H+ + NADH -> Biotin + H2O + NAD+ in the cytosol. Biotin sulfoxide reductase (EC 1.-.-.-), encoded by C514_RS0107810. MetaNetX MNXR26767.
- d-biotin d-sulfoxide + H+ + NADPH -> Biotin + H2O + NADP+ in the cytosol. Biotin sulfoxide reductase (EC 1.-.-.-), encoded by C514_RS0107810. MetaNetX MNXR26768.
- Holocarboxylase (biotin covalent bound to Lys residue of apoC) + ATP + Bicarbonate -> ADP + Carboxybiotin-carboxyl-carrier protein + H+ + phosphate in the cytosol. biotin-carboxyl-carrier-protein:carbon-dioxide ligase (ADP-forming), encoded by C514_RS0100775 and unknown genes and C514_RS0100780.
- S-Adenosyl-L-methionine + Dethiobiotin + Sulfur -> Biotin + 5-Deoxyadenosine + H+ + L-methionine in the cytosol. Biotin synthase (EC 2.8.1.6), encoded by 1121268.3.132.peg. MetaNetX MNXR81823.

Genes: C514_RS0107810, C514_RS0100775, C514_RS0100780, 1121268.3.132.peg